3',5'-cyclic AMP degradation in Laticauda laticaudata

Class: Purine metabolism. Proteins placed by automatic annotation (unreviewed entries).

Sub-pathway: AMP from 3',5'-cyclic AMP
Step 1 of 1: 3',5'-cyclic-AMP phosphodiesterase (EC 3.1.4.53). Genes: ENSLLTG00000000381.1 (A0A8C5RC13), PDE4A (A0A8C5RTE4), PDE8B (A0A8C5S4A4), ENSLLTG00000011606.1 (A0A8C5S9N4), PDE4B (A0A8C5WS81)
  3',5'-cyclic AMP + H2O = AMP + H(+) [RHEA:25277]

Not placed at a step:
Other members. Genes: PDE8A (A0A8C5RQM9), PDE8B (A0A8C5S4N5)
